Organism: Chryseobacterium soli. Proteins placed by automatic annotation (unreviewed entries).

Sub-pathway: 3-deoxy-D-manno-octulosonate from D-ribulose 5-phosphate
Step 2 of 3: 3-deoxy-8-phosphooctulonate synthase (EC 2.5.1.55). Genes: IW15_11625 (A0A086A690)
  D-arabinose 5-phosphate + phosphoenolpyruvate + H2O = 3-deoxy-alpha-D-manno-2-octulosonate-8-phosphate + phosphate [RHEA:14053]

Pathway: 3-deoxy-D-manno-octulosonate biosynthesis (carbohydrate biosynthesis) in Chryseobacterium soli.
